Organism: Dokdonia donghaensis DSW-1. Proteins placed by automatic annotation (unreviewed entries).

Sub-pathway: L-serine from 3-phospho-D-glycerate
Step 2 of 3: phosphoserine transaminase (EC 2.6.1.52). Genes: serC (NV36_01110, A0A0A2GTE5)
  O-phospho-L-serine + 2-oxoglutarate = 3-phosphooxypyruvate + L-glutamate [RHEA:14329]
  4-(phosphooxy)-L-threonine + 2-oxoglutarate = (R)-3-hydroxy-2-oxo-4-phosphooxybutanoate + L-glutamate [RHEA:16573]

Pathway: L-serine biosynthesis (amino-acid biosynthesis) in Dokdonia donghaensis DSW-1.
